Galactose metabolism in Eubacterium coprostanoligenes

Class: Carbohydrate metabolism. Proteins placed by automatic annotation (unreviewed entries).

Member: UDP-glucose--hexose-1-phosphate uridylyltransferase (EC 2.7.7.12). Genes: galT (SAMN02745114_00394, A0A1T4KB67)
  alpha-D-galactose 1-phosphate + UDP-alpha-D-glucose = alpha-D-glucose 1-phosphate + UDP-alpha-D-galactose [RHEA:13989]
Member: UDP-glucose 4-epimerase (EC 5.1.3.2). Genes: SAMN02745114_01376 (A0A1T4MTU6)
  UDP-alpha-D-glucose = UDP-alpha-D-galactose [RHEA:22168]
